# Secondary metabolism > phenolics > flavonoid biosynthesis > anthocyanidins > dihydroflavonol 4-reductase

Organism: Erigeron canadensis
Source: MapMan bin assignment (PLAZA 5.0)

Genes assigned to this bin (1):
- ECA238G0235

Identifier: 9.2.2.10.1
Parent bin: Secondary metabolism > phenolics > flavonoid biosynthesis > anthocyanidins
